Acarbose and validamycin biosynthesis - Streptomyces kanamyceticus
KEGG pathway ska00525
Organism: Streptomyces kanamyceticus (Prokaryotes > Bacteria > Actinomycetota > Streptomyces)
The steps and any description are KEGG's general ones. This genome's genes are matched to them by orthology.
Class: Metabolism > Biosynthesis of other secondary metabolites

## Reactions
  alpha-D-Sedoheptulopyranose 7-phosphate => 2-epi-5-epi-Valiolone. alpha-D-Sedoheptulopyranose 7-phosphate <=> 2-epi-5-epi-Valiolone + Orthophosphate (R10937, EC 4.2.3.152). Catalysed by 2-epi-5-epi-valiolone synthase: CP970_39485.
  D-Glucose 1-phosphate => dTDP-glucose. dTTP + D-Glucose 1-phosphate <=> Diphosphate + dTDP-glucose (R02328, EC 2.7.7.24). Catalysed by glucose-1-phosphate thymidylyltransferase: CP970_30910, rfbA (CP970_39855).
  dTDP-glucose => dTDP-4-oxo-6-deoxy-D-glucose. dTDP-glucose <=> dTDP-4-oxo-6-deoxy-D-glucose + H2O (R06513, EC 4.2.1.46). Catalysed by dTDP-glucose 4,6-dehydratase: rfbB (CP970_30915), rfbB (CP970_39845).
